Organism: Rhizobium terricola. Proteins placed by automatic annotation (unreviewed entries).

Sub-pathway: CDP-diacylglycerol from sn-glycerol 3-phosphate
Step 3 of 3: phosphatidate cytidylyltransferase (EC 2.7.7.41). Genes: HHL25_06425 (A0A7Y0AUI7)
  a 1,2-diacyl-sn-glycero-3-phosphate + CTP + H(+) = a CDP-1,2-diacyl-sn-glycerol + diphosphate [RHEA:16229]

Pathway: CDP-diacylglycerol biosynthesis (phospholipid metabolism) in Rhizobium terricola.
